Polypeptide chain elongation in Microbacterium radiodurans

Class: Protein biosynthesis. Proteins placed by automatic annotation (unreviewed entries).

Other members. Genes: efp (F6B42_08495, A0A5J5IRS7)
